Clusters of the STRING functional association network
Organism: Achromobacter denitrificans
Each line gives the genes, then the name.

OLU10031.1, glmM, BVK87_16630, OLU07161.1, OLU07162.1, OLU07163.1, OLU07164.1, OLU07165.1, OLU07166.1, OLU07167.1, OLU07168.1, OLU07169.1, OLU07170.1, OLU07171.1, OLU07172.1, OLU07194.1, OLU07195.1, OLU07173.1, OLU07174.1, OLU07175.1, rfbD, galE, pgi, OLU04435.1, OLU04436.1, OLU04437.1, OLU04438.1, OLU04439.1, OLU04440.1, OLU04456.1, gmd, fcl, OLU04443.1, OLU04457.1, OLU04444.1, OLU04445.1, OLU04446.1, wcaF, wcaI, glmU, OLU03937.1, glmS, OLU02430.1, pgi-2, OLU01487.1, OLU01488.1, OLU01489.1, rfbA, OLU01490.1, prs -> Mixed, incl. O-Antigen nucleotide sugar biosynthesis, and Polysaccharide biosynthetic process
BVK87_16630, OLU07161.1, OLU07162.1, OLU07163.1, OLU07164.1, OLU07165.1, OLU07166.1, OLU07167.1, OLU07168.1, OLU07169.1, OLU07170.1, OLU07171.1, OLU07172.1, OLU07194.1, OLU07195.1, OLU07173.1, OLU07174.1, OLU07175.1, rfbD, galE, pgi, OLU04435.1, OLU04436.1, OLU04437.1, OLU04438.1, OLU04439.1, OLU04440.1, OLU04456.1, gmd, fcl, OLU04443.1, OLU04457.1, OLU04444.1, OLU04445.1, OLU04446.1, wcaF, wcaI, OLU01487.1, OLU01488.1, OLU01489.1, rfbA, OLU01490.1 -> Mixed, incl. O-Antigen nucleotide sugar biosynthesis, and Glycosyl transferases group 1
BVK87_16630, OLU07161.1, OLU07162.1, OLU07163.1, OLU07164.1, OLU07165.1, OLU07166.1, OLU07167.1, OLU07168.1, OLU07169.1, OLU07170.1, OLU07171.1, OLU07172.1, OLU07194.1, OLU07195.1, OLU07173.1, OLU07174.1, OLU07175.1, rfbD, OLU01487.1, OLU01488.1, OLU01489.1, rfbA, OLU01490.1 -> Mixed, incl. O-Antigen nucleotide sugar biosynthesis, and Glycosyl transferase 4-like domain
BVK87_16630, OLU07161.1, OLU07162.1, OLU07163.1, OLU07164.1, OLU07165.1, OLU07166.1, OLU07167.1, OLU07168.1, OLU07169.1, OLU07170.1, OLU07171.1, OLU07172.1, OLU07194.1, OLU07195.1, OLU07173.1, OLU07174.1, OLU07175.1 -> Mixed, incl. O-Antigen nucleotide sugar biosynthesis, and Glycosyl transferase 4-like domain
rplS, rplQ, rpmA, rplU, rplL -> Mixed, incl. Ribosomal protein L7/L12, C-terminal/adaptor protein ClpS-like, and Translation protein SH3-like domain superfamily
BVK87_16630, OLU07161.1, OLU07162.1, OLU07163.1, OLU07164.1, OLU07165.1, OLU07166.1, OLU07167.1, OLU07168.1, OLU07169.1, OLU07170.1 -> Mixed, incl. Imidazoleglycerol-phosphate synthase activity, and Racemase and epimerase activity, acting on carbohydrates and derivatives
OLU07163.1, OLU07164.1, OLU07165.1, OLU07166.1, OLU07167.1 -> Racemase and epimerase activity, acting on carbohydrates and derivatives, and Glycosyl transferase 4-like domain
rfbD, OLU01488.1, OLU01489.1, rfbA, OLU01490.1 -> Polyketide sugar unit biosynthesis
galE, pgi, OLU04435.1, OLU04436.1, OLU04437.1, OLU04438.1, OLU04439.1, OLU04440.1, OLU04456.1, gmd, fcl, OLU04443.1, OLU04457.1, OLU04444.1, OLU04445.1, OLU04446.1, wcaF, wcaI -> Mixed, incl. O-Antigen nucleotide sugar biosynthesis, and Glycosyltransferase Family 4
OLU04439.1, OLU04456.1, gmd, fcl, OLU04443.1, OLU04457.1, OLU04444.1, OLU04445.1, OLU04446.1, wcaF, wcaI -> Mixed, incl. Glycosyltransferase Family 4, and O-Antigen ligase
OLU04457.1, OLU04444.1, OLU04445.1, OLU04446.1, wcaF, wcaI -> Mixed, incl. Glycosyltransferase Family 4, and O-Antigen ligase
galE, pgi, OLU04435.1, OLU04436.1, OLU04437.1, OLU04438.1, OLU04440.1 -> Mixed, incl. AAA domain, and CoA-binding domain
OLU10031.1, glmM, glmU, OLU03937.1, glmS, OLU02430.1, pgi-2, prs -> Mixed, incl. Phosphoglucomutase/phosphomannomutase, C-terminal domain, and Uridylyltransferase activity
OLU10405.1, OLU10423.1, OLU08723.1, OLU08292.1, OLU08293.1, OLU08294.1, OLU08295.1, OLU08296.1, OLU08297.1, lpxO, OLU06689.1, OLU03938.1, OLU02432.1, OLU02433.1, OLU02434.1, asnB, OLU02436.1, OLU02437.1, OLU02438.1, OLU02440.1 -> Mixed, incl. Glycosyl transferases group 1, and Glycosyltransferase 2-like
OLU10405.1, OLU10423.1, OLU08723.1, OLU06689.1, OLU03938.1, OLU02432.1, OLU02433.1, OLU02434.1, asnB, OLU02436.1, OLU02437.1, OLU02438.1, OLU02440.1 -> Mixed, incl. Glycosyltransferase Family 4, and UDP-glucose/GDP-mannose dehydrogenase family, NAD binding domain
OLU02432.1, OLU02433.1, OLU02434.1, asnB, OLU02436.1, OLU02437.1, OLU02438.1 -> Mixed, incl. Glycosyltransferase Family 4, and Asparagine synthase
OLU08292.1, OLU08293.1, OLU08294.1, OLU08295.1, OLU08296.1, OLU08297.1 -> Glycosyl transferases group 1, and Polysaccharide deacetylase
OLU07152.1, OLU07153.1, OLU07154.1, OLU07155.1, OLU07156.1, OLU07157.1, OLU07158.1 -> Mixed, incl. Asparagine synthase, and Lysyltransferase activity
kdsA, rfaD, rfaE1, lapB, kdsB, lpxK, gmhA, OLU08285.1, msbA, OLU08288.1, OLU08289.1, OLU08290.1, OLU07957.1, OLU07958.1, OLU07933.1, OLU07176.1, waaC, OLU07182.1, lpxD, fabZ, lpxA, rfaE2, lpxC, OLU01473.1, OLU01474.1, OLT98949.1, OLT98950.1 -> Lipopolysaccharide biosynthesis, and ABC transporter transmembrane region
kdsA, rfaD, rfaE1, lapB, kdsB, lpxK, gmhA, OLU08288.1, OLU07957.1, OLU07958.1, OLU07933.1, OLU07176.1, waaC, OLU07182.1, lpxD, fabZ, lpxA, rfaE2, lpxC, OLU01473.1, OLU01474.1 -> Lipopolysaccharide biosynthesis
kdsA, kdsB, lpxK, OLU07957.1, OLU07958.1, OLU07176.1, OLU07182.1, lpxD, fabZ, lpxA, lpxC -> Lipid A biosynthesis, and Lipopolysaccharide biosynthesis
kdsA, kdsB, lpxK, OLU07957.1, OLU07958.1, OLU07182.1 -> Lipopolysaccharide biosynthesis, and Haloacid dehalogenase-like hydrolase
rfaE1, gmhA, OLU08288.1, OLU07933.1, waaC, rfaE2 -> Mixed, incl. Glycosyltransferase family 9 (heptosyltransferase), and HAD-hyrolase-like
OLU08285.1, msbA, OLU08289.1, OLU08290.1, OLT98949.1, OLT98950.1 -> Mixed, incl. ABC transporter transmembrane region, and Putative zinc- or iron-chelating domain
OLU09958.1, OLU09984.1, OLU09234.1, OLU09235.1, OLU08748.1, OLU08630.1, OLU08558.1, OLU08345.1, OLU07986.1, OLU07848.1, OLU07512.1, OLU06757.1, OLU06683.1, OLU06693.1, OLU06694.1, OLU06684.1, OLU06685.1, OLU06686.1, tviE, OLU06688.1, OLU05747.1, OLU05774.1, OLU03431.1, OLU03351.1, OLU02822.1, OLU01486.1, OLU00791.1, OLT99657.1, OLT99533.1, OLT99534.1, OLT99011.1 -> Mostly uncharacterized, incl. Polysaccharide transport, and Phosphatidylinositol binding
OLU09958.1, OLU09234.1, OLU09235.1, OLU08748.1, OLU08630.1, OLU08558.1, OLU07986.1, OLU07848.1, OLU06683.1, OLU06693.1, OLU06694.1, OLU06684.1, OLU06685.1, OLU06686.1, tviE, OLU06688.1, OLU05747.1, OLU05774.1, OLU03431.1, OLU02822.1, OLU01486.1, OLU00791.1, OLT99657.1, OLT99011.1 -> Mixed, incl. Polysaccharide transport, and Phosphatidylinositol binding
OLU09958.1, OLU09234.1, OLU09235.1, OLU08630.1, OLU08558.1, OLU06693.1, OLU06694.1, OLU06684.1, OLU06685.1, OLU06686.1, tviE, OLU06688.1, OLU03431.1, OLU02822.1, OLT99011.1 -> Mixed, incl. Polysaccharide transport, and CsbD-like
OLU09234.1, OLU09235.1, OLU06693.1, OLU06694.1, OLU02822.1 -> Mixed, incl. CsbD-like, and Glycosyltransferase like family 2
OLU06684.1, OLU06685.1, OLU06686.1, OLU06688.1, OLT99011.1 -> Polysaccharide transport, and ABC-2 type transporter
OLU08748.1, OLU07986.1, OLU05747.1, OLU01486.1, OLT99657.1 -> Mixed, incl. Ferritin-like diiron domain, and Glycine zipper 2TM domain
OLU07246.1, gltS, OLU07248.1, OLU07249.1, OLU07250.1, OLU06569.1 -> Mixed, incl. Symport, and NMT1/THI5 like
OLU09957.1, OLU04412.1, OLU04413.1, OLU04414.1, greB, OLU03868.1, OLU03869.1 -> Mixed, incl. Transcription elongation factor GreA/GreB, and Cyclopropane-fatty-acyl-phospholipid synthase activity
OLU09680.1, pncB, OLU09682.1, OLU09683.1, phaZ, rsxB, nth, alkB, OLU09590.1, OLU09133.1, OLU09135.1, OLU09136.1, OLU09137.1, OLU09158.1, xth, ung, xth-2, OLU07947.1, OLU07898.1, kynA, kynB, OLU07537.1, OLU07538.1, ispH, OLU06486.1, mutY, OLU05122.1, OLU03895.1, OLU03867.1, kynU, OLU02115.1, OLU02116.1, OLU00474.1, nadX-2, OLU00434.1 -> Mixed, incl. Base excision repair, and Pyridine nucleotide biosynthesis
OLU09680.1, pncB, OLU09682.1, OLU09683.1, phaZ, rsxB, nth, alkB, OLU09590.1, OLU09137.1, OLU09158.1, xth, ung, xth-2, OLU07947.1, OLU07898.1, OLU06486.1, mutY, OLU05122.1, OLU03895.1, OLU03867.1, OLU02115.1, OLU02116.1, OLU00434.1 -> Mixed, incl. Base excision repair, and Oxygenase, catalysing oxidative methylation of damaged DNA
alkB, OLU09590.1, OLU09137.1, OLU09158.1, xth, ung, xth-2, OLU07947.1, OLU07898.1, OLU06486.1, mutY, OLU05122.1, OLU03895.1, OLU03867.1, OLU02115.1, OLU02116.1, OLU00434.1 -> Base excision repair, and Oxygenase, catalysing oxidative methylation of damaged DNA
alkB, OLU09137.1, OLU09158.1, OLU07947.1, OLU06486.1, OLU05122.1, OLU03895.1, OLU03867.1 -> DNA dealkylation, and Oxygenase, catalysing oxidative methylation of damaged DNA
rpsO, rpsP, rpsK, rpsE, rpsI, rpsB, rpsG -> Mixed, incl. Small ribosomal subunit, and Ribosomal protein S5 domain 2-type fold, subgroup
OLU09590.1, xth, ung, xth-2, mutY -> AP endonuclease 1, and NUDIX domain
OLU09682.1, OLU09683.1, phaZ, rsxB, nth -> 4Fe-4S ferredoxin, iron-sulphur binding, conserved site, and HhH-GPD domain
kynA, kynB, OLU07537.1, OLU07538.1, ispH, kynU -> Mixed, incl. Tryptophan catabolism, and De novo NAD biosynthetic process
